EMBL GEMs Pseudoalteromonas piscicida DE2 B, a genome-scale metabolic model of Pseudoalteromonas piscicida DE2 B: subsystems with one or two reactions
The model file names no subsystems; reactions are grouped by the subsystem or pathway that their identifiers have in BiGG, VMH, KEGG or MetaCyc, so a group may be only a fragment of its pathway.

Vitamins & Cofactor Biosynthesis
- Acyl carrier protein + H2O → Apoprotein + H+ + Pantetheine 4'-phosphate in the cytosol. [acyl-carrier-protein] phosphodiesterase (EC 3.1.4.14), encoded by WP_088531300.1.

Vitamins and Cofactor Biosynthesis
- CoA + H2O → 2 H+ + Pantetheine 4'-phosphate + Adenosine 3',5'-bisphosphate in the cytosol. Acyl Carrier Protein Synthase (EC 3.6.1.-), encoded by WP_088530986.1.

Propanoate metabolism
- ATP + CoA + Propionate (n-C3:0) → AMP + Propanoyl-CoA + Diphosphate in the cytosol. Acetyl-CoA synthase (propionate) (EC 6.2.1.17), encoded by WP_088530570.1.
- CoA + NAD+ + (S)-Methylmalonate semialdehyde → CO2 + NADH + Propanoyl-CoA in the cytosol. (S)-Methylmalonate semialdehyde:NAD+ oxidoreductase (CoA-propanoylating) (EC 1.2.1.27), encoded by WP_088530792.1.

Thiamine metabolism
- 5-amino-1-(5-phospho-D-ribosyl)imidazole + 2 H+ → 4-Amino-5-hydroxymethyl-2-methylpyrimidine + Glycolaldehyde + Phosphate in the cytosol. 4 amino 5 hydroxymethyl 2 methylpyrimidine synthetase, no gene assigned.

IMP Biosynthesis
- 5-amino-1-(5-phospho-D-ribosyl)imidazole + CO2 ⇌ 5-amino-1-(5-phospho-D-ribosyl)imidazole-4-carboxylate + H+ in the cytosol. Phosphoribosylaminoimidazole carboxylase (EC 4.1.1.21), encoded by purE and WP_088530682.1.

Purine metabolism
- Allantoin [extracellular space] + H+ [extracellular space] ⇌ Allantoin [cytosol] + H+ [cytosol]. Allantoin transport in via proton symport, no gene assigned.

Phenylalanine, tyrosine and tryptophan biosynthesis
- Chorismate + Ammonium → Anthranilate + H+ + H2O + Pyruvate in the cytosol. Anthranilate synthase 2 (EC 4.1.3.27), encoded by WP_088530450.1 and WP_088530451.1.

Alternate Carbon and Nitrogen source, Amines and Polyamines Metabolism
- Betaine aldehyde + H2O + NADP+ → Glycine betaine + 2 H+ + NADPH in the cytosol. Betaine-aldehyde dehydrogenase (EC 1.2.1.8), encoded by WP_088532681.1.
- H2O + Choline sulfate → Choline + H+ + Sulfate in the cytosol. CHOLINE-SULFATASE-RXN (EC 3.1.6.6), encoded by WP_088531307.1.

Butanoate metabolism
- NAD+ + R R 2 3 Butanediol ⇌ H+ + NADH + R Acetoin in the cytosol. R R  butanediol dehydrogenase (EC 1.1.1.4), encoded by WP_088532851.1.
- CO2 + H2O ⇌ H+ + Bicarbonate in the cytosol. HCO3 equilibration reaction (EC 4.2.1.1), encoded by WP_088529633.1 (can also be spontaneous).

Cellulose Metabolism
- 2 H2O + Cellulose (n=6 repeating units) → 3 Cellobiose in the cytosol. Celluase, no gene assigned.

Other Amino Acid Metabolism
- Choline + NAD+ → Betaine aldehyde + H+ + NADH in the cytosol. Choline dehydrogenase (EC 1.1.1.1), encoded by WP_088531124.1 or WP_088532682.1.
- L-Alanine + Reduced glutathione → Cys-Gly + 5 L Glutamyl L alanine in the cytosol. G glutamyltransferase (EC 2.3.2.2), encoded by WP_088530679.1 and WP_088531720.1.

Secondary transporters
- 2-Dehydro-3-deoxy-D-gluconate [extracellular space] + H+ [extracellular space] ⇌ 2-Dehydro-3-deoxy-D-gluconate [cytosol] + H+ [cytosol]. 2-dehydro-3-deoxy-D-gluconate transport via proton symport, reversible, no gene assigned.

Folate biosynthesis
- Dihydroneopterin → Glycolaldehyde + 2 Amino 4 hydroxy 6 hydroxymethyl 7 8 dihydropteridine in the cytosol. Dihydroneopterin aldolase, encoded by WP_088529790.1.
- 4-Aminobenzoate + 2 Amino 4 hydroxy 6 hydroxymethyl 7 8 dihydropteridine → Dihydropteroate + H2O in the cytosol. Dihydropteroate synthase, encoded by WP_088530348.1.

Riboflavin metabolism
- GTP + 3 H2O → Formate + 2 H+ + Diphosphate + 2 5 Diamino 6 hydroxy 4 5 phosphoribosylamino pyrimidine in the cytosol. GTP cyclohydrolase II, encoded by WP_088529949.1 or WP_088532238.1.
- H+ + H2O + 2 5 Diamino 6 hydroxy 4 5 phosphoribosylamino pyrimidine → 5-Amino-6-(5'-phosphoribosylamino)uracil + Ammonium in the cytosol. Diaminohydroxyphosphoribosylaminopyrimidine deaminase, no gene assigned.

Tetrahydrobiopterin
- H+ + NADH + 6,7-Dihydrobiopterin → NAD+ + Tetrahydrobiopterin in the cytosol. 6,7-dihydropteridine reductase (EC 1.5.1.34), encoded by WP_088530034.1.

Valine, leucine and isoleucine degradation
- H2O + 2-Methylprop-2-enoyl-CoA → (S)-3-Hydroxyisobutyryl-CoA in the cytosol. 3-hydroxyacyl-CoA dehydratase (3-hydroxyisobutyryl-CoA) (mitochondria) (EC 4.2.1.17), no gene assigned.

Fatty acid synthesis
- 2 H+ + Malonyl-[acyl-carrier protein] + NADPH + Palmitoyl-ACP (n-C16:0ACP) → Acyl carrier protein + CO2 + H2O + NADP+ + Cis-octadec-11-enoyl-[acyl-carrier protein] (n-C18:1) in the cytosol. Fatty acid biosynthesis (n-C18:1), no gene assigned.

Fructose and mannose metabolism
- D-Fructose 1-phosphate ⇌ Dihydroxyacetone phosphate + D-Glyceraldehyde in the cytosol. D Fructose 1 phosphate D glyceraldehyde 3 phosphate lyase (EC 4.1.2.13), no gene assigned.

Iron uptake and metabolism
- 2 Flavodoxin semi oxidized + NADPH → 2 Flavodoxin reduced + H+ + NADP+ in the cytosol. Flavodoxin reductase (NADPH), encoded by (fldA and WP_088532958.1) or (WP_088529990.1 and WP_088532958.1).

Galactose metabolism
- Alpha-D-Galactose 1-phosphate + H+ + UTP ⇌ Diphosphate + UDPgalactose in the cytosol. Galactose 1 phosphate uridylyltransferase (EC 2.7.7.64), no gene assigned.

Membrane Metabolism
- 5 L Glutamyl L alanine → L-Alanine + 5-Oxoproline in the cytosol. GGLUCT2, no gene assigned.

Putative Transporters
- 4-Aminobutanoate [cytosol] + L-Glutamate [extracellular space] ⇌ L-Glutamate [cytosol] + 4-Aminobutanoate [extracellular space]. 4-aminobutyrate/glutamate antiport, no gene assigned.

Glyoxylate and dicarboxylate metabolism
- Glycolate + O2 → Glyoxylate + Hydrogen peroxide in the cytosol. Glycolate oxidase (EC 1.1.3.15), encoded by WP_088532660.1.
- Glyoxylate + H2O + NAD+ → 2 H+ + NADH + Oxalate in the cytosol. Glyoxylate oxidase, encoded by WP_088529892.1.

Glyoxylate Metabolism
- ATP + (R)-Glycerate → 3-Phospho-D-glycerate + ADP + H+ in the cytosol. Glycerate kinase (EC 2.7.1.31), encoded by WP_088532414.1.

Glutathione metabolism
- 2 Reduced glutathione + Hydrogen peroxide → Oxidized glutathione + 2 H2O in the cytosol. Glutathione peridoxase (EC 1.11.1.9), encoded by WP_088530369.1 or WP_088531458.1 or WP_088531529.1.
- ATP + 2 H2O + 5-Oxoproline → ADP + L-Glutamate + H+ + Phosphate in the cytosol. 5-Oxoproline amidohydrolase (ATP-hydrolysing) (ir) (EC 3.5.2.9), encoded by WP_088530254.1 or WP_088530255.1.

Terpenoid backbone biosynthesis
- Hydroxymethylglutaryl CoA → Acetoacetate + Acetyl-CoA in the cytosol. Hydroxymethylglutaryl-CoA lyase (EC 4.1.3.4), encoded by WP_088530796.1.

Citrate cycle (TCA cycle)
- Isocitrate + NAD+ ⇌ 2-Oxoglutarate + CO2 + NADH in the cytosol. Isocitrate dehydrogenase (NAD) (EC 1.1.1.41), encoded by PPIS_RS24500.

Central Metabolism
- Myo-Inositol + NAD+ → H+ + NADH + 2-Inosose in the cytosol. Inositol 2-dehydrogenase (EC 1.1.1.18), encoded by WP_045964720.1.
- Acetoacetate + Succinyl-CoA → Acetoacetyl-CoA + Succinate in the cytosol. 3-oxoacid CoA-transferase (Succinyl-CoA: acetoacetate) (EC 2.8.3.5), encoded by WP_088529612.1 or WP_088529613.1 or (WP_088529612.1 and WP_088529613.1).

Channel-type facilitator
- Potassium [cytosol] + H+ [extracellular space] → H+ [cytosol] + Potassium [extracellular space]. Potassium transport out via proton antiport, encoded by PPIS_RS00980 or WP_088531261.1 or WP_088531263.1 or WP_088531264.1 or WP_088531265.1.

Laminarine Metabolism
- 14 H2O + Laminarin (n=30 repeat units, beta -1,3 glc) → 15 Laminaribiose in the extracellular space. Laminarinase (extracellular), encoded by WP_088532334.1.

Polyprenyl Metabolism
- 2-C-methyl-D-erythritol 2,4-cyclodiphosphate + H+ → 1-hydroxy-2-methyl-2-(E)-butenyl 4-diphosphate + H2O in the cytosol. 2C-methyl-D-erythritol 2,4 cyclodiphosphate dehydratase, encoded by ispG.

Other
- H+ + Ammonia ⇌ Ammonium in the cytosol. Ammomnium proton dissociation, spontaneous (no gene).

Biomass and maintenance functions
- ATP + H2O → ADP + H+ + Phosphate in the cytosol. Nucleoside-triphosphatase (ATP) (EC 3.6.4.9), encoded by WP_088530347.1 or WP_088531733.1 or WP_088532517.1.
- ATP + H2O → ADP + H+ + Phosphate in the cytosol. ATP maintenance requirement (EC 3.6.1.15, 3.6.1.3, 3.6.1.5), spontaneous (no gene).

Nitrite metabolism
- Nitrate + Reduced thioredoxin → H2O + Nitrite + Oxidized thioredoxin in the cytosol. NTRARz, encoded by PPIS_RS08435.

Homogentisate Pathway
- O2 + L-Phenylalanine + Tetrahydrobiopterin → H2O + L-Tyrosine + 6,7-Dihydrobiopterin in the cytosol. L-Phenylalanine,tetrahydrobiopterin:oxygen oxidoreductase (4-hydroxylating) Phenylalanine, tyrosine and tryptophan biosynthesis EC:1.14.16.1, encoded by WP_088530200.1.

Respiration
- ATP + Diphosphate → ADP + Inorganic triphosphate in the cytosol. Polyphosphate kinase, encoded by WP_088531855.1 or WP_088532550.1.
- ATP + Phosphate → ADP + Diphosphate in the cytosol. Polyphosphate kinase, encoded by WP_088531855.1 or WP_088532550.1.

Vitamin B6 metabolism
- O2 + Pyridoxine → Hydrogen peroxide + Pyridoxal in the cytosol. Pyridoxine oxidase (EC 1.4.3.5), encoded by WP_088530801.1.

Pyridoxine Metabolism
- 2 Hydrogen peroxide + Pyridoxamine → 2 H2O + Ammonium + 0.5 O2 + Pyridoxal in the cytosol. Pyridoxal oxidase (EC 1.4.3.5), encoded by WP_088530801.1.

Cofactor Metabolism
- Isochorismate + Succinic semialdehyde → 2-Succinyl-6-hydroxy-2,4-cyclohexadiene-1-carboxylate + Pyruvate in the cytosol. SHCHCS, no gene assigned.

Oxidoreduction of electron transfer metabolites
- H+ + NADPH + Succinyl-CoA ⇌ CoA + NADP+ + Succinic semialdehyde in the cytosol. Succinyl-coA reductase (NADPH) (EC 1.2.1.76), encoded by WP_088531796.1.

SUC transport
- ATP [cytosol] + H2O [cytosol] + Sucrose [extracellular space] → ADP [cytosol] + H+ [cytosol] + Phosphate [cytosol] + Sucrose [cytosol]. Sucrose transport in via ABC transport, no gene assigned.

Phosphate and sulfur
- 4 H+ + 3 NADPH + Sulfite → 3 H2O + Hydrogen sulfide + 3 NADP+ in the cytosol. Sulfite reductase  NADPH2 (EC 1.8.1.2), encoded by WP_088530120.1.

Cofactor and Prosthetic Group Metabolism
- Hydrogen peroxide + Reduced thioredoxin → 2 H2O + Oxidized thioredoxin in the cytosol. Hydrogen peroxide reductase (thioredoxin) (EC 1.11.1.16), encoded by WP_088529522.1 and WP_088530994.1.

Tryptophan metabolism
- 2-Oxoglutarate + L-Tryptophan ⇌ L-Glutamate + Indolepyruvate in the cytosol. Tryptophan transaminase (EC 2.6.1.27), encoded by WP_088529483.1 or WP_088533014.1.

Aminosugar metabolism
- H2O + UDP-N-acetyl-D-glucosamine → N-Acetyl-D-mannosamine + H+ + UDP in the cytosol. UDP-N-acetyl-D-glucosamine 2-epimerase (Hydrolysis) (EC 5.1.3.7), encoded by WP_088531612.1.